EMBL GEMs Rhodospira trueperi ATCC 700224, a genome-scale metabolic model of Rhodospira trueperi ATCC 700224: subsystems with one or two reactions
The model file names no subsystems; reactions are grouped by the subsystem or pathway that their identifiers have in BiGG, VMH, KEGG or MetaCyc, so a group may be only a fragment of its pathway.

Ubiquinone and other terpenoid-quinone biosynthesis
1. 2 succinyl 6 hydroxy 2 4 cyclohexadiene 1 carboxylate synthase (2S6HCCi), EC 2.2.1.9, 2.5.1.64, 4.1.1.71
   2-Oxoglutarate + H+ + Isochorismate => 2-Succinyl-6-hydroxy-2,4-cyclohexadiene-1-carboxylate + CO2 + Pyruvate  (cytosol)
   Genes: WP_092784630.1

Benzoate degradation
1. 3-oxoadipyl-CoA thiolase (3OXCOAT), EC 2.3.1.174
   CoA + 3-Oxoadipyl-CoA => Acetyl-CoA + Succinyl-CoA  (cytosol)
   Genes: WP_092783003.1 or WP_092787562.1

Urea cycle and metabolism of amino groups
1. 4-Aminobutyraldehyde:NAD+ oxidoreductase (4ABUTD), EC 1.2.1.3
   4-Aminobutanal + H2O + NADP+ => 4-Aminobutanoate + 2 H+ + NADPH  (cytosol)
   Genes: WP_092786075.1

Aminosugars metabolism
1. Phosphoacetylglucosamine mutase (ACGAMPM), EC 5.4.2.3
   N-Acetyl-D-glucosamine 6-phosphate <=> N-Acetyl-D-glucosamine 1-phosphate  (cytosol)

Carbohydrate Metabolism
1. Acetolactate decarboxylase (ACLDC), EC 4.1.1.5
   (S)-2-Acetolactate + H+ => CO2 + R Acetoin  (cytosol)

Propanoate metabolism
1. Acetyl-CoA synthase (propionate) (ACS2), EC 6.2.1.17
   ATP + CoA + Propionate (n-C3:0) => AMP + Propanoyl-CoA + Diphosphate  (cytosol)
   Genes: WP_092782454.1 or WP_092784725.1 or WP_092787556.1

Purine metabolism (De novo)
1. Phosphoribosylaminoimidazole carboxylase  ATP dependent (AIRC1)
   5-amino-1-(5-phospho-D-ribosyl)imidazole + ATP + CO2 + H2O => 5-amino-1-(5-phospho-D-ribosyl)imidazole-4-carboxylate + ADP + 2 H+ + Phosphate  (cytosol)
   Genes: WP_092781809.1 and WP_092781812.1

Stickland Reaction
1. D-alanine transaminase (ALATA_D), EC 2.6.1.21
   2-Oxoglutarate + D-Alanine <=> D-Glutamate + Pyruvate  (cytosol)
   Genes: WP_092781259.1

Glycerolipid metabolism
1. Alcohol dehydrogenase  glycerol  NADP (ALCD19y), EC 1.1.1.72
   D-Glyceraldehyde + H+ + NADPH => Glycerol + NADP+  (cytosol)
   Genes: WP_092784456.1
2. D-Glyceraldehyde dehydrogenase (GLYALDDr), EC 1.2.1.3
   D-Glyceraldehyde + H2O + NAD+ => (R)-Glycerate + 2 H+ + NADH  (cytosol)
   Genes: WP_092780610.1 or WP_092786075.1

Tryptophan metabolism
1. Aldehyde dehydrogenase (indole-3-acetaldehyde, NAD) (ALDD20x), EC 1.2.1.3
   H2O + NAD+ + Indole 3 acetaldehyde => 2 H+ + NADH + Indole 3 acetate  (cytosol)
2. Tryptophan transaminase (TRPTA), EC 2.6.1.27
   2-Oxoglutarate + L-Tryptophan <=> L-Glutamate + Indolepyruvate  (cytosol)
   Genes: WP_092781085.1 or WP_092784111.1

Ubiquinone Biosynthesis
1. S-adenosylmethione:2-demthylmenaquinone methyltransferase (menaquinone 8) (AMMQT8)
   2-Demethylmenaquinone 8 + S-Adenosyl-L-methionine + H+ => S-Adenosyl-L-homocysteine + Menaquinol 8  (cytosol)
   Genes: WP_092787179.1

Starch metabolism
1. Amylose hydrolysis by alpha-1,4-amylase (AMYLe)
   199 H2O + Amylose (n=300 repeat units, alpha-1,4-glc) => 100 D-Glucose + 100 Maltose  (extracellular space)
   Genes: WP_092785014.1

ATP-driven transport
1. L-arginine transport via ABC system (ARGabc), EC 3.6.3.21
   ATP [cytosol] + H2O [cytosol] + L-Arginine [extracellular space] => ADP [cytosol] + L-Arginine [cytosol] + H+ [cytosol] + Phosphate [cytosol]
2. L-threonine transport via ABC system (THRabc)
   ATP [cytosol] + H2O [cytosol] + L-Threonine [extracellular space] => ADP [cytosol] + H+ [cytosol] + Phosphate [cytosol] + L-Threonine [cytosol]
   Genes: WP_092780914.1 and WP_092783373.1 and WP_092786416.1 and WP_092787680.1 and WP_092788022.1

Alternate Carbon and Nitrogen source, Amines and Polyamines Metabolism
1. Betaine-aldehyde dehydrogenase (BETALDHy), EC 1.2.1.8
   Betaine aldehyde + H2O + NADP+ => Glycine betaine + 2 H+ + NADPH  (cytosol)
   Genes: WP_092780610.1 or WP_092786095.1

Cellulose Metabolism
1. Cellobiose phosphorylase (CEPA), EC 2.4.1.20
   Phosphate + Cellobiose <=> D-Glucose 1-phosphate + D-Glucose  (cytosol)
   Genes: WP_092788049.1

Other Amino Acid Metabolism
1. Choline dehydrogenase (CHOLD), EC 1.1.1.1
   Choline + NAD+ => Betaine aldehyde + H+ + NADH  (cytosol)
   Genes: WP_092787498.1
2. G glutamyltransferase (GTMLT), EC 2.3.2.2
   L-Alanine + Reduced glutathione => Cys-Gly + 5 L Glutamyl L alanine  (cytosol)
   Genes: WP_092780660.1 and WP_092787149.1

Other function
1. Choline dehydrogenase  FAD dependent (CHOLD2), EC 1.1.99.1
   Choline + FAD => Betaine aldehyde + FADH2  (cytosol)
   Genes: WP_092786694.1

Purine metabolism
1. Deoxyadenosine kinase (DADNK), EC 2.7.1.76
   ATP + Deoxyadenosine => ADP + DAMP + H+  (cytosol)
2. Nucleoside diphosphate kinase  ATPIDP (NDPK9), EC 2.7.4.6
   ATP + IDP => ADP + ITP  (cytosol)

Pyrimidine metabolism
1. DCTP deaminase (DCTPD2), EC 3.5.4.13
   CTP + H+ + H2O => Ammonium + UTP  (cytosol)
   Genes: WP_092781682.1
2. Thymidylate synthase (FAD dependent) (TMDS3), EC 2.1.1.148
   DUMP + H+ + 5,10-Methylenetetrahydrofolate + NADPH => DTMP + NADP+ + 5,6,7,8-Tetrahydrofolate  (cytosol)
   Genes: WP_092785651.1

UTP/CTP de novo Synthesis
1. DHORD3, EC 1.3.3.1
   (S)-Dihydroorotate + Menaquinone 6 <=> Orotate + Menaquinol 6  (cytosol)
   Genes: WP_092785727.1

Respiratory chain
1. FRDO, EC 1.18.1.2
   NADP+ + Reduced ferredoxin <=> H+ + NADPH + Oxidized ferredoxin  (cytosol)

One carbon pool by folate
1. Glycine cleavage complex (GCCb), EC 2.1.2.10
   5,6,7,8-Tetrahydrofolate + S Aminomethyldihydrolipoylprotein => 5,10-Methylenetetrahydrofolate + Ammonium + Dihydrolipolprotein  (cytosol)
   Genes: WP_092781024.1

Membrane Metabolism
1. GGLUCT2
   5 L Glutamyl L alanine => L-Alanine + 5-Oxoproline  (cytosol)

Galactose metabolism
1. Beta-glucuronidase (tryptophanyl) (GLCAASE3)
   H2O + Tryptophanyl-beta-D-glucuronide => D-Glucuronate + H+ + L-Tryptophan  (cytosol)
2. Glucuronosyltransferase (tryptophanyl) (GLCURT)
   L-Tryptophan + UDP-D-glucuronate <=> UDP + Tryptophanyl-beta-D-glucuronide  (cytosol)

Putative Transporters
1. D-glucarate transport via proton symport, reversible (GLCRt2r)
   D-Glucarate [extracellular space] + H+ [extracellular space] <=> D-Glucarate [cytosol] + H+ [cytosol]
2. 3-phenylpropionate transport via proton symport, reversible (PPPNt2r)
   H+ [extracellular space] + Phenylpropanoate [extracellular space] <=> H+ [cytosol] + Phenylpropanoate [cytosol]
   Genes: WP_092781407.1

Glycogen Metabolism
1. Glycogen hydrolysis by samylases (GLYCOe)
   1124 H2O + Glycogen (n=1500 repeat units) (glc alpha 1,4/6 glc) => 750 D-Glucose + 375 Maltose  (extracellular space)
   Genes: WP_092785014.1

Calvin cycle/Pentose phosphate pathway
1. Glyoxalase I; Ni-dependent (GLYOX_1), EC 4.4.1.5
   (R)-S-Lactoylglutathione <=> Reduced glutathione + Methylglyoxal  (cytosol)
   Genes: WP_092782902.1
2. Phosphoribulokinase (PRUK), EC 2.7.1.19
   ATP + D-Ribulose 5-phosphate => ADP + H+ + D-Ribulose 1,5-bisphosphate  (cytosol)
   Genes: WP_092782896.1

Tyrosine metabolism
1. 2-hydroxyhepta-2,4-diene-1,7-dioate isomerase (HHDDI)
   2-Hydroxyhepta-2-4-dienedioate <=> 2-Oxohept-3-ene-1,7-dioate  (cytosol)
   Genes: WP_092782236.1
2. 2-oxo-hept-3-ene-1,7-dioate hydratase (OHEDH), EC 4.2.1.-
   H2O + 2-Oxohept-3-ene-1,7-dioate => 2,4-Dihydroxyhept-2-enedioate  (cytosol)

Terpenoid backbone biosynthesis
1. Hydroxymethylglutaryl-CoA lyase (HMGL), EC 4.1.3.4
   Hydroxymethylglutaryl CoA => Acetoacetate + Acetyl-CoA  (cytosol)
   Genes: WP_092787437.1

Channel-type facilitator
1. Potassium transport out via proton antiport (Kt3r)
   Potassium [cytosol] + H+ [extracellular space] => H+ [cytosol] + Potassium [extracellular space]
   Genes: WP_092783577.1 or WP_092783580.1 or WP_092783589.1 or WP_092783592.1 or WP_092784033.1

Anaplerotic Pathway
1. Lactate dehydrogenase (LACD)
   Menaquinol 8 + 2 Pyruvate + Dihydrolipoyl carrier protein LarG <=> 2 D-Lactate + Menaquinone 8 + Lipoyl carrier protein LarG  (cytosol)

Polyprenyl Metabolism
1. 2C-methyl-D-erythritol 2,4 cyclodiphosphate dehydratase (MECDPDH)
   2-C-methyl-D-erythritol 2,4-cyclodiphosphate + H+ => 1-hydroxy-2-methyl-2-(E)-butenyl 4-diphosphate + H2O  (cytosol)
   Genes: WP_092787433.1

Inositol phosphate metabolism
1. Myo Inositol 1 phosphate synthase (MI1PS), EC 5.5.1.4
   D-Glucose 6-phosphate => 1D-myo-Inositol 1-phosphate  (cytosol)

Nicotinate and nicotinamide metabolism
1. NAPRTase (NAPRT), EC 2.4.2.11
   H+ + Nicotinate + 5-Phospho-alpha-D-ribose 1-diphosphate => Nicotinate D-ribonucleotide + Diphosphate  (cytosol)
   Genes: WP_092784441.1

Other
1. Ammomnium proton dissociation (NH3c)
   H+ + Ammonia <=> Ammonium  (cytosol)
   Genes: none (spontaneous)

Biomass and maintenance functions
1. Nucleoside-triphosphatase (ATP) (NTP1), EC 3.6.4.9
   ATP + H2O => ADP + H+ + Phosphate  (cytosol)
   Genes: WP_092784560.1 or WP_092786958.1
2. ATP maintenance requirement (ATPM), EC 3.6.1.15, 3.6.1.3, 3.6.1.5
   ATP + H2O => ADP + H+ + Phosphate  (cytosol)
   Genes: none (spontaneous)

Nitrite metabolism
1. NTRARz
   Nitrate + Reduced thioredoxin => H2O + Nitrite + Oxidized thioredoxin  (cytosol)
   Genes: WP_092781962.1

Photorespiration/Glyoxylate Degredation
1. Oxalate decarboxylase (OXADC), EC 4.1.1.2
   H+ + Oxalate => CO2 + Formate  (cytosol)

Folate biosynthesis
1. PABB, EC 2.6.1.85
   Chorismate + Ammonium => 4-amino-4-deoxychorismate + H2O  (cytosol)

Respiration
1. Polyphosphate kinase (PPK2r)
   ATP + Diphosphate => ADP + Inorganic triphosphate  (cytosol)
   Genes: WP_092785815.1 or WP_092787859.1
2. Polyphosphate kinase (PPKr)
   ATP + Phosphate => ADP + Diphosphate  (cytosol)
   Genes: WP_092787859.1

Vitamin B6 metabolism
1. Pyridoxine oxidase (PYDXNO), EC 1.4.3.5
   O2 + Pyridoxine => Hydrogen peroxide + Pyridoxal  (cytosol)
   Genes: WP_092780583.1 or WP_092787445.1

Pyridoxine Metabolism
1. Pyridoxal oxidase (PYDXO), EC 1.4.3.5
   2 Hydrogen peroxide + Pyridoxamine => 2 H2O + Ammonium + 0.5 O2 + Pyridoxal  (cytosol)
   Genes: WP_092780583.1

Alternate Carbon source
1. Raffinose hydrolase (RAFHpp), EC 3.2.1.26
   H2O + Raffinose => D-Fructose + Melibiose  (periplasm)

Carbon fixation
1. Ribulose-bisphosphate carboxylase (RBCh), EC 4.1.1.39
   O2 + D-Ribulose 1,5-bisphosphate => 2-Phosphoglycolate + 3-Phospho-D-glycerate + 2 H+  (cytosol)
   Genes: WP_092784852.1 and WP_092784855.1

Pentose and glucuronate interconversions
1. RBK Dr (RBK_Dr), EC 2.7.1.16, 2.7.1.47
   ATP + D-Ribulose => ADP + H+ + D-Ribulose 5-phosphate  (cytosol)

Secondary transporters
1. D sorbitol transport in via proton symport (SBTt2)
   H+ [extracellular space] + D-Sorbitol [extracellular space] => H+ [cytosol] + D-Sorbitol [cytosol]

Oxidoreduction of electron transfer metabolites
1. Succinyl-coA reductase (NADPH) (SSCOARy), EC 1.2.1.76
   H+ + NADPH + Succinyl-CoA <=> CoA + NADP+ + Succinic semialdehyde  (cytosol)
   Genes: WP_092785040.1

SUCC transport
1. Succinate transport via ABC system (SUCCabc)
   ATP [cytosol] + H2O [cytosol] + Succinate [extracellular space] => ADP [cytosol] + H+ [cytosol] + Phosphate [cytosol] + Succinate [cytosol]
   Genes: WP_092780355.1

Lipopolysaccharide biosynthesis
1. DTDP-4-dehydrorhamnose reductase (TDPDRRr), EC 1.1.1.133
   DTDP-L-rhamnose + NADP+ <=> DTDP-4-dehydro-6-deoxy-L-mannose + H+ + NADPH  (cytosol)
   Genes: WP_092785078.1

Cofactor and Prosthetic Group Metabolism
1. Hydrogen peroxide reductase (thioredoxin) (THIORDXi), EC 1.11.1.16
   Hydrogen peroxide + Reduced thioredoxin => 2 H2O + Oxidized thioredoxin  (cytosol)
   Genes: (WP_092780387.1 and WP_092783556.1) or (WP_092783556.1 and WP_092787477.1) or (WP_092783556.1 and WP_092787841.1)

Thiamine metabolism
1. Thiaminase (TMN), EC 3.5.99.2
   H2O + Thiamin => 4-Amino-5-hydroxymethyl-2-methylpyrimidine + 4-Methyl-5-(2-hydroxyethyl)-thiazole + H+  (cytosol)
   Genes: WP_092786649.1

Aminosugar metabolism
1. UDP-N-acetyl-D-glucosamine 2-epimerase (Hydrolysis) (UAG2EMA), EC 5.1.3.7
   H2O + UDP-N-acetyl-D-glucosamine => N-Acetyl-D-mannosamine + H+ + UDP  (cytosol)
   Genes: WP_092788012.1

UREA CYCLE
1. Urease (UREA), EC 3.5.1.5
   2 H+ + H2O + Urea => CO2 + 2 Ammonium  (cytosol)

Transport, ABC system
1. Urea transport via ABC system (periplasm) (UREAabcpp)
   ATP [cytosol] + H2O [cytosol] + Urea [periplasm] => ADP [cytosol] + H+ [cytosol] + Phosphate [cytosol] + Urea [cytosol]
   Genes: WP_092780911.1 and WP_092786123.1 and WP_092786125.1 and WP_092786127.1 and WP_092786299.1

Aromatic Compounds Degradation, Toluene Pathway
1. Toluene monooxygenase  pWW0 (XMO), EC 1.14.13, 1.14.13.
   H+ + NADH + O2 + Toluene => H2O + NAD+ + Benzyl alcohol  (cytosol)